EMBL GEMs Blastococcus saxobsidens DD2: Murein Recycling
Organism: Blastococcus saxobsidens DD2
12 reactions and 7 genes.
The model file names no subsystems; reactions are grouped by the subsystem or pathway that their identifiers have in BiGG, VMH, KEGG or MetaCyc, so a group may be only a fragment of its pathway.

1. D-alanine-D-alanine dipeptidase, EC 3.4.13.22
   D-Alanyl-D-alanine + H2O → 2 D-Alanine  (cytosol)
   Genes: WP_014377897.1

2. Murein D,D-endopeptidase (murein5px4p) (periplasm)
   H2O + Two disacharide linked murein units, pentapeptide crosslinked tetrapeptide (A2pm->D-ala) (middle of chain) → Two linked disacharide pentapeptide and tetrapeptide murein units (uncrosslinked, middle of chain)  (periplasm)
   Genes: WP_083878106.1

3. Murein D,D-endopeptidase (murein4px4px4p) (periplasm)
   H2O + Three disacharide linked murein units (tetrapeptide crosslinked tetrapeptide (A2pm->D-ala) & tetrapeptide corsslinked tetrapeptide (A2pm->D-ala)) (middle of chain) → Three disacharide linked murein units (tetrapeptide crosslinked tetrapeptide (A2pm->D-ala), one uncrosslinked tetrapaptide) (middle of chain)  (periplasm)
   Genes: WP_083878106.1

4. Murein lytic transglycosylase (murein4px4p4p) (periplasm)
   Three disacharide linked murein units (tetrapeptide crosslinked tetrapeptide (A2pm->D-ala), one uncrosslinked tetrapaptide) (middle of chain) → N-Acetyl-D-glucosamine(anhydrous)N-Acetylmuramyl-tetrapeptide + Two disacharide linked murein units, tetrapeptide corsslinked tetrapeptide (A2pm->D-ala) (middle of chain)  (periplasm)
   Genes: WP_014374697.1

5. N-Acetyl-D-glucosamine(anhydrous)N-Acetylmuramyl-tetrapeptide L,D-carboxypeptidase (periplasmic)
   N-Acetyl-D-glucosamine(anhydrous)N-Acetylmuramyl-tetrapeptide + H2O → D-Alanine + N-Acetyl-D-glucosamine(anhydrous)N-Acetylmuramyl-tripeptide  (periplasm)

6. N-Acetyl-D-glucosamine(anhydrous)N-Acetylmuramyl-tripeptide amidase (periplasm)
   N-Acetyl-D-glucosamine(anhydrous)N-Acetylmuramyl-tripeptide + H2O → L-alanine-D-glutamate-meso-2,6-diaminoheptanedioate + N-Acetyl-D-glucosamine(anhydrous)N-Acetylmuramic acid  (periplasm)

7. Murein D,D-endopeptidase (murein4px4p) (periplasm)
   H2O + Two disacharide linked murein units, tetrapeptide corsslinked tetrapeptide (A2pm->D-ala) (middle of chain) → Two linked disacharide tetrapeptide murein units (uncrosslinked, middle of chain)  (periplasm)
   Genes: WP_083878106.1

8. Murein lytic transglycosylase (murein4p4p) (periplasm)
   Two linked disacharide tetrapeptide murein units (uncrosslinked, middle of chain) → 2 N-Acetyl-D-glucosamine(anhydrous)N-Acetylmuramyl-tetrapeptide  (periplasm)
   Genes: WP_014374697.1

9. Murein L,D-endopeptidase (murein3px3p) (periplasm)
   H2O + Two disacharide linked murein units, tripeptide crosslinked tripeptide (A2pm->A2pm) (middle of chain) → Two linked disacharide tripeptide murein units (uncrosslinked, middle of chain)  (periplasm)
   Genes: WP_014374927.1 or WP_014377754.1 or WP_014377755.1 or WP_014377920.1

10. Murein lytic transglycosylase (murein3p3p) (periplasm)
   Two linked disacharide tripeptide murein units (uncrosslinked, middle of chain) → 2 N-Acetyl-D-glucosamine(anhydrous)N-Acetylmuramyl-tripeptide  (periplasm)
   Genes: WP_014374697.1

11. Murein L,D-endopeptidase (murein5px3p) (periplasm)
   H2O + Two disacharide linked murein units, pentapeptide corsslinked tripeptide (A2pm->A2pm) (middle of chain) → Two linked disacharide pentapeptide and tripeptide murein units (uncrosslinked, middle of chain)  (periplasm)
   Genes: WP_014374927.1 or WP_014377754.1 or WP_014377755.1 or WP_014377920.1

12. Murein lytic transglycosylase (murein4p3p) (periplasm)
   Two linked disacharide tetrapeptide and tripeptide murein units (uncrosslinked, middle of chain) → N-Acetyl-D-glucosamine(anhydrous)N-Acetylmuramyl-tripeptide + N-Acetyl-D-glucosamine(anhydrous)N-Acetylmuramyl-tetrapeptide  (periplasm)
   Genes: WP_014374697.1